Pathway: Phosphatidylinositol signaling system - Apteryx mantelli mantelli (North Island brown kiwi)
KEGG pathway aam04070
Organism: Apteryx mantelli mantelli (North Island brown kiwi) (Eukaryotes > Animals > Birds > Palaeognathae)
Derived from the reference map by orthology, which does not show that the pathway is active here.
Class: Environmental Information Processing > Signal transduction

Reactions:
1D-myo-Inositol 3-phosphate => myo-Inositol. 1D-myo-Inositol 3-phosphate + H2O <=> myo-Inositol + Orthophosphate (R01187, EC 3.1.3.25). Catalysed by myo-inositol-1(or 4)-monophosphatase: IMPA1 (106484640), IMPA2 (106482118).
1-Phosphatidyl-D-myo-inositol => 1,2-Diacyl-sn-glycerol + Inositol 1-phosphate. 1-Phosphatidyl-D-myo-inositol + H2O <=> Inositol 1-phosphate + 1,2-Diacyl-sn-glycerol (R03332, EC 3.1.4.11). Catalysed by phosphatidylinositol phospholipase C, gamma-1: 106494802, PLCG1 (106488145); phosphatidylinositol phospholipase C, delta: PLCD3 (106495647), PLCD1 (106494848), 106499321; phosphatidylinositol phospholipase C, beta: PLCB4 (106490470), PLCB1 (106490480), PLCB2 (106486714); phosphatidylinositol phospholipase C, gamma-2: PLCG2 (106483269); phosphatidylinositol phospholipase C, epsilon: 106494113; phosphatidylinositol phospholipase C, zeta: PLCZ1 (106488477).
Inositol 1-phosphate => myo-Inositol. Inositol 1-phosphate + H2O <=> myo-Inositol + Orthophosphate (R01185, EC 3.1.3.25). Catalysed by myo-inositol-1(or 4)-monophosphatase: IMPA1, IMPA2.
1,2-Diacyl-sn-glycerol => Phosphatidate. ATP + 1,2-Diacyl-sn-glycerol <=> ADP + Phosphatidate (R02240, EC 2.7.1.107). Catalysed by diacylglycerol kinase (ATP): DGKB (106483565), DGKQ (106486904), DGKE (106493111), DGKZ (106498296), DGKH (106489247), DGKI (106488387), DGKD (106484459), 106485603, 106497401.
Phosphatidate => CDP-diacylglycerol. CTP + Phosphatidate <=> Diphosphate + CDP-diacylglycerol (R01799, EC 2.7.7.41). Catalysed by phosphatidate cytidylyltransferase: CDS1 (106494817), CDS2 (106486034), 106486035.
1-Phosphatidyl-D-myo-inositol => 1-Phosphatidyl-1D-myo-inositol 4-phosphate. ATP + 1-Phosphatidyl-D-myo-inositol <=> ADP + 1-Phosphatidyl-1D-myo-inositol 4-phosphate (R03361, EC 2.7.1.67). Catalysed by phosphatidylinositol 4-kinase A: PI4KA (106486856); phosphatidylinositol 4-kinase type 2: PI4K2A (106485087), PI4K2B (106498772); phosphatidylinositol 4-kinase B: PI4KB (106484830).
1-Phosphatidyl-1D-myo-inositol 4-phosphate => 1-Phosphatidyl-D-myo-inositol 4,5-bisphosphate. ATP + 1-Phosphatidyl-1D-myo-inositol 4-phosphate <=> ADP + 1-Phosphatidyl-D-myo-inositol 4,5-bisphosphate (R03469, EC 2.7.1.68). Catalysed by 1-phosphatidylinositol-4-phosphate 5-kinase: PIP5K1A (106484829), PIP5K1B (106484414), PIP5K1C (106484848).
1-Phosphatidyl-D-myo-inositol 4,5-bisphosphate => D-myo-Inositol 1,4,5-trisphosphate + 1,2-Diacyl-sn-glycerol. 1-Phosphatidyl-D-myo-inositol 4,5-bisphosphate + H2O <=> D-myo-Inositol 1,4,5-trisphosphate + 1,2-Diacyl-sn-glycerol (R03435, EC 3.1.4.11). Catalysed by phosphatidylinositol phospholipase C, gamma-1: 106494802, PLCG1; phosphatidylinositol phospholipase C, delta: PLCD3, PLCD1, 106499321; phosphatidylinositol phospholipase C, beta: PLCB4, PLCB1, PLCB2; phosphatidylinositol phospholipase C, gamma-2: PLCG2; phosphatidylinositol phospholipase C, epsilon: 106494113; phosphatidylinositol phospholipase C, zeta: PLCZ1.
D-myo-Inositol 1,4,5-trisphosphate => 1D-myo-Inositol 1,4-bisphosphate. D-myo-Inositol 1,4,5-trisphosphate + H2O <=> 1D-myo-Inositol 1,4-bisphosphate + Orthophosphate (R03394, EC 3.1.3.56). Catalysed by inositol polyphosphate 5-phosphatase INPP5A: INPP5A (106485811).
myo-Inositol 4-phosphate => myo-Inositol. myo-Inositol 4-phosphate + H2O <=> myo-Inositol + Orthophosphate (R01186, EC 3.1.3.25). Catalysed by myo-inositol-1(or 4)-monophosphatase: IMPA1, IMPA2.
D-myo-Inositol 1,4,5-trisphosphate => 1D-myo-Inositol 1,3,4,5-tetrakisphosphate. ATP + D-myo-Inositol 1,4,5-trisphosphate <=> ADP + 1D-myo-Inositol 1,3,4,5-tetrakisphosphate (R03433, EC 2.7.1.127). Catalysed by 1D-myo-inositol-triphosphate 3-kinase: ITPKB (106482717), ITPKA (106498245).
1D-myo-Inositol 1,3,4,5-tetrakisphosphate => 1D-myo-Inositol 1,3,4-trisphosphate. 1D-myo-Inositol 1,3,4,5-tetrakisphosphate + H2O <=> 1D-myo-Inositol 1,3,4-trisphosphate + Orthophosphate (R03430, EC 3.1.3.56). Catalysed by inositol polyphosphate 5-phosphatase INPP5A: INPP5A.
1D-myo-Inositol 1,3,4-trisphosphate => 1D-myo-Inositol 1,3,4,6-tetrakisphosphate. ATP + 1D-myo-Inositol 1,3,4-trisphosphate <=> ADP + 1D-myo-Inositol 1,3,4,6-tetrakisphosphate (R03429, EC 2.7.1.159). Catalysed by inositol-1,3,4-trisphosphate 5/6-kinase / inositol-tetrakisphosphate 1-kinase: ITPK1 (106483074).
1D-myo-Inositol 1,3,4,6-tetrakisphosphate => 1D-myo-Inositol 1,3,4,5,6-pentakisphosphate. ATP + 1D-myo-Inositol 1,3,4,6-tetrakisphosphate <=> ADP + 1D-myo-Inositol 1,3,4,5,6-pentakisphosphate (R03478, EC 2.7.1.140). Catalysed by inositol-polyphosphate multikinase: IPMK (106498578).
1D-myo-Inositol 1,3,4,5,6-pentakisphosphate => Phytic acid. Phytic acid + ADP <=> 1D-myo-Inositol 1,3,4,5,6-pentakisphosphate + ATP (R05202, EC 2.7.1.158). Catalysed by inositol-pentakisphosphate 2-kinase: IPPK (106486648).
Phytic acid => 1-Diphosinositol pentakisphosphate. ATP + Phytic acid <=> ADP + 1-Diphosinositol pentakisphosphate (R05799, EC 2.7.4.24). Catalysed by inositol-hexakisphosphate/diphosphoinositol-pentakisphosphate 1-kinase: PPIP5K1 (106494103).
1-Diphosinositol pentakisphosphate => 1D-myo-Inositol 1,5-bis(diphosphate) 2,3,4,6-tetrakisphosphate. ATP + 1-Diphosinositol pentakisphosphate <=> ADP + 1D-myo-Inositol 1,5-bis(diphosphate) 2,3,4,6-tetrakisphosphate (R10548, EC 2.7.4.21). Catalysed by inositol-hexakisphosphate 5-kinase: IP6K2 (106485080), IP6K1 (106492175), IP6K3 (106496756).
Phytic acid => 5-PP-InsP5. ATP + Phytic acid <=> ADP + 5-PP-InsP5 (R09087, EC 2.7.4.21). Catalysed by inositol-hexakisphosphate 5-kinase: IP6K2, IP6K1, IP6K3.
5-PP-InsP5 => 1D-myo-Inositol 1,5-bis(diphosphate) 2,3,4,6-tetrakisphosphate. ATP + 5-PP-InsP5 <=> ADP + 1D-myo-Inositol 1,5-bis(diphosphate) 2,3,4,6-tetrakisphosphate (R08964, EC 2.7.4.24). Catalysed by inositol-hexakisphosphate/diphosphoinositol-pentakisphosphate 1-kinase: PPIP5K1.
1D-myo-Inositol 1,3,4-trisphosphate => D-myo-Inositol 1,3-bisphosphate. 1D-myo-Inositol 1,3,4-trisphosphate + H2O <=> D-myo-Inositol 1,3-bisphosphate + Orthophosphate (R10950, EC 3.1.3.66). Catalysed by inositol polyphosphate-4-phosphatase: INPP4B (106491884), INPP4A (106494014).
D-myo-Inositol 1,3-bisphosphate => Inositol 1-phosphate. D-myo-Inositol 1,3-bisphosphate + H2O <=> Inositol 1-phosphate + Orthophosphate (R03330, EC 3.1.3.64). Catalysed by myotubularin: MTM1 (106487576).
1D-myo-Inositol 1,3,4,5-tetrakisphosphate => 1D-myo-Inositol 1,3,4,5,6-pentakisphosphate. ATP + 1D-myo-Inositol 1,3,4,5-tetrakisphosphate <=> ADP + 1D-myo-Inositol 1,3,4,5,6-pentakisphosphate (R10953, EC 2.7.1.151). Catalysed by inositol-polyphosphate multikinase: IPMK.
D-myo-Inositol 1,4,5-trisphosphate => 1D-myo-Inositol 1,4,5,6-tetrakisphosphate. ATP + D-myo-Inositol 1,4,5-trisphosphate <=> ADP + 1D-myo-Inositol 1,4,5,6-tetrakisphosphate (R05800, EC 2.7.1.151). Catalysed by inositol-polyphosphate multikinase: IPMK.
1D-myo-Inositol 1,4,5,6-tetrakisphosphate => 1D-myo-Inositol 1,3,4,5,6-pentakisphosphate. ATP + 1D-myo-Inositol 1,4,5,6-tetrakisphosphate <=> ADP + 1D-myo-Inositol 1,3,4,5,6-pentakisphosphate (R05801, EC 2.7.1.151). Catalysed by inositol-polyphosphate multikinase: IPMK.
1-Phosphatidyl-D-myo-inositol 4,5-bisphosphate => 1-Phosphatidyl-1D-myo-inositol 4-phosphate. 1-Phosphatidyl-D-myo-inositol 4,5-bisphosphate + H2O <=> 1-Phosphatidyl-1D-myo-inositol 4-phosphate + Orthophosphate (R04404, EC 3.1.3.36). Catalysed by inositol polyphosphate 5-phosphatase INPP5B/F: INPP5B (106490910), OCRL (106484102); inositol polyphosphate 5-phosphatase INPP5E: INPP5E (106487004); synaptojanin: SYNJ1 (106494963), SYNJ2 (106498020).
1-Phosphatidyl-1D-myo-inositol 4-phosphate => 1-Phosphatidyl-1D-myo-inositol 3,4-bisphosphate. ATP + 1-Phosphatidyl-1D-myo-inositol 4-phosphate <=> ADP + 1-Phosphatidyl-1D-myo-inositol 3,4-bisphosphate (R05795, EC 2.7.1.154). Catalysed by phosphatidylinositol-4-phosphate 3-kinase: PIK3C2G (106488942), PIK3C2A (106497098); phosphoinositide-3-kinase regulatory subunit alpha/beta/delta: PIK3R1 (106499441), PIK3R3 (106485939), PIK3R2 (106495610).
1-Phosphatidyl-1D-myo-inositol 3,4-bisphosphate => 1-Phosphatidyl-1D-myo-inositol 3-phosphate. D-myo-Inositol 3,4-bisphosphate + H2O <=> 1D-myo-Inositol 3-phosphate + Orthophosphate (R04372, EC 3.1.3.66). Catalysed by inositol polyphosphate-4-phosphatase: INPP4B, INPP4A.
1-Phosphatidyl-1D-myo-inositol 3-phosphate => 1-Phosphatidyl-D-myo-inositol. 1-Phosphatidyl-1D-myo-inositol 3-phosphate + H2O <=> 1-Phosphatidyl-D-myo-inositol + Orthophosphate (R03363, EC 3.1.3.64, 3.1.3.67). Catalysed by myotubularin: MTM1; phosphatidylinositol-3,4,5-trisphosphate 3-phosphatase and dual-specificity protein phosphatase PTEN: PTEN (106495308).
1-Phosphatidyl-D-myo-inositol => 1-Phosphatidyl-1D-myo-inositol 3-phosphate. ATP + 1-Phosphatidyl-D-myo-inositol <=> ADP + 1-Phosphatidyl-1D-myo-inositol 3-phosphate (R03362, EC 2.7.1.137, 2.7.1.154). Catalysed by phosphatidylinositol 3-kinase: PIK3C3 (106489354); phosphatidylinositol-4-phosphate 3-kinase: PIK3C2G, PIK3C2A; phosphoinositide-3-kinase regulatory subunit alpha/beta/delta: PIK3R1, PIK3R3, PIK3R2.
1-Phosphatidyl-1D-myo-inositol 3-phosphate => 1-Phosphatidyl-1D-myo-inositol 3,5-bisphosphate. ATP + 1-Phosphatidyl-1D-myo-inositol 3-phosphate <=> ADP + 1-Phosphatidyl-1D-myo-inositol 3,5-bisphosphate (R05802, EC 2.7.1.150). Catalysed by 1-phosphatidylinositol-3-phosphate 5-kinase: PIKFYVE (106492453).
1-Phosphatidyl-1D-myo-inositol 3,5-bisphosphate => 1-Phosphatidyl-1D-myo-inositol 5-phosphate. 1-Phosphatidyl-1D-myo-inositol 3,5-bisphosphate + H2O <=> 1-Phosphatidyl-1D-myo-inositol 5-phosphate + Orthophosphate (R10928, EC 3.1.3.95). Catalysed by myotubularin: MTM1; myotubularin-related protein 1/2: MTMR1 (106487566), MTMR2 (106495539); myotubularin-related protein 3/4: MTMR4 (106484674), MTMR3 (106494532); myotubularin-related protein 6/7/8: MTMR8 (106489827), MTMR6 (106500434), MTMR7 (106490077); myotubularin-related protein 14: MTMR14 (106498998).
1-Phosphatidyl-1D-myo-inositol 5-phosphate => 1-Phosphatidyl-D-myo-inositol 4,5-bisphosphate. ATP + 1-Phosphatidyl-1D-myo-inositol 5-phosphate <=> ADP + 1-Phosphatidyl-D-myo-inositol 4,5-bisphosphate (R05803, EC 2.7.1.149). Catalysed by 1-phosphatidylinositol-5-phosphate 4-kinase: 106492780, PIP4K2A (106490011), PIP4K2B (106496730).
1-Phosphatidyl-D-myo-inositol 4,5-bisphosphate => Phosphatidylinositol-3,4,5-trisphosphate. ATP + 1-Phosphatidyl-D-myo-inositol 4,5-bisphosphate <=> ADP + Phosphatidylinositol-3,4,5-trisphosphate (R04545, EC 2.7.1.153). Catalysed by phosphatidylinositol-4,5-bisphosphate 3-kinase catalytic subunit alpha/beta/delta: PIK3CB (106496183), PIK3CD (106499152), PIK3CA (106482245); phosphoinositide-3-kinase regulatory subunit alpha/beta/delta: PIK3R1, PIK3R3, PIK3R2.
Phosphatidylinositol-3,4,5-trisphosphate => 1-Phosphatidyl-D-myo-inositol 4,5-bisphosphate. Phosphatidylinositol-3,4,5-trisphosphate + H2O <=> 1-Phosphatidyl-D-myo-inositol 4,5-bisphosphate + Orthophosphate (R04513, EC 3.1.3.67). Catalysed by phosphatidylinositol-3,4,5-trisphosphate 3-phosphatase and dual-specificity protein phosphatase PTEN: PTEN.
1-Phosphatidyl-D-myo-inositol 4,5-bisphosphate => 1-Phosphatidyl-1D-myo-inositol 5-phosphate. 1-Phosphatidyl-D-myo-inositol 4,5-bisphosphate + H2O <=> 1-Phosphatidyl-1D-myo-inositol 5-phosphate + Orthophosphate (R08981, EC 3.1.3.78). Catalysed by phosphatidylinositol-4,5-bisphosphate 4-phosphatase: TMEM55A (106496195).
Phosphatidylinositol-3,4,5-trisphosphate => 1-Phosphatidyl-1D-myo-inositol 3,4-bisphosphate. Phosphatidylinositol-3,4,5-trisphosphate + H2O <=> 1-Phosphatidyl-1D-myo-inositol 3,4-bisphosphate + Orthophosphate (R09827, EC 3.1.3.36, 3.1.3.86). Catalysed by inositol polyphosphate 5-phosphatase INPP5B/F: INPP5B, OCRL; phosphatidylinositol-3,4,5-trisphosphate 5-phosphatase 1: INPP5D (106484450); phosphatidylinositol-3,4,5-trisphosphate 5-phosphatase 2: INPPL1 (106486171); inositol polyphosphate 5-phosphatase INPP5E: INPP5E; synaptojanin: SYNJ1, SYNJ2.
1-Phosphatidyl-1D-myo-inositol 3,4-bisphosphate => 1-Phosphatidyl-1D-myo-inositol 4-phosphate. 1-Phosphatidyl-1D-myo-inositol 3,4-bisphosphate + H2O <=> 1-Phosphatidyl-1D-myo-inositol 4-phosphate + Orthophosphate (R06875, EC 3.1.3.64). Catalysed by myotubularin: MTM1.
1-Phosphatidyl-1D-myo-inositol 4-phosphate => 1,2-Diacyl-sn-glycerol + 1D-myo-Inositol 1,4-bisphosphate. 1-Phosphatidyl-1D-myo-inositol 4-phosphate + H2O <=> 1D-myo-Inositol 1,4-bisphosphate + 1,2-Diacyl-sn-glycerol (R10952, EC 3.1.4.11). Catalysed by phosphatidylinositol phospholipase C, gamma-1: 106494802, PLCG1; phosphatidylinositol phospholipase C, delta: PLCD3, PLCD1, 106499321; phosphatidylinositol phospholipase C, beta: PLCB4, PLCB1, PLCB2; phosphatidylinositol phospholipase C, gamma-2: PLCG2; phosphatidylinositol phospholipase C, epsilon: 106494113; phosphatidylinositol phospholipase C, zeta: PLCZ1.
1-Phosphatidyl-1D-myo-inositol 4-phosphate => 1-Phosphatidyl-D-myo-inositol. 1-Phosphatidyl-1D-myo-inositol 4-phosphate + H2O <=> 1-Phosphatidyl-D-myo-inositol + Orthophosphate (R11680, EC 3.1.3.-). Catalysed by phosphatidylinositol 4-phosphatase: SACM1L (106491165); phosphatidylinositol 4-phosphatase: INPP5F (106499034).
1-Phosphatidyl-D-myo-inositol => 1-Phosphatidyl-1D-myo-inositol 5-phosphate. ATP + 1-Phosphatidyl-D-myo-inositol <=> ADP + 1-Phosphatidyl-1D-myo-inositol 5-phosphate (R10951, EC 2.7.1.150). Catalysed by 1-phosphatidylinositol-3-phosphate 5-kinase: PIKFYVE.

Other genes on the map:
IMPAD1 (106494374): inositol monophosphatase domain containing 1 [K15759; EC 3.1.3.7]
ITPR1 (106489801): inositol 1,4,5-trisphosphate receptor type 1 [K04958]
106488657: inositol 1,4,5-trisphosphate receptor type 2 [K04959]
ITPR3 (106496749): inositol 1,4,5-trisphosphate receptor type 3 [K04960]
PRKCA (106493092): protein kinase C alpha [K02677; EC 2.7.11.13]
PRKCB (106486190): protein kinase C beta [K19662; EC 2.7.11.13]
CALML4 (106485365): calmodulin like 4 [K02183]
CALM2 (106485452): calmodulin 2 [K02183]
CALM1 (106482920): calmodulin 1 [K02183]

Compounds on the reference map, across all species:
Calcium cation; myo-Inositol; CDP-diacylglycerol; Phosphatidate; 1,2-Diacyl-sn-glycerol; Inositol 1-phosphate; 1-Phosphatidyl-D-myo-inositol; Phytic acid; 1D-myo-Inositol 1,4-bisphosphate; 1D-myo-Inositol 1,3,4-trisphosphate; D-myo-Inositol 1,4,5-trisphosphate; 1D-myo-Inositol 1,3,4,5-tetrakisphosphate; 1-Phosphatidyl-1D-myo-inositol 4-phosphate; 1D-myo-Inositol 1,3,4,5,6-pentakisphosphate; myo-Inositol 4-phosphate; 1D-myo-Inositol 3-phosphate; D-myo-Inositol 1,3-bisphosphate; D-myo-Inositol 3,4-bisphosphate; 1D-myo-Inositol 1,3,4,6-tetrakisphosphate; 1-Phosphatidyl-1D-myo-inositol 3-phosphate; 1-Phosphatidyl-D-myo-inositol 4,5-bisphosphate; Phosphatidylinositol-3,4,5-trisphosphate; 1-Diphosinositol pentakisphosphate; 5-PP-InsP5; 1-Phosphatidyl-1D-myo-inositol 3,4-bisphosphate; 1D-myo-Inositol 1,4,5,6-tetrakisphosphate; 1-Phosphatidyl-1D-myo-inositol 3,5-bisphosphate; 1-Phosphatidyl-1D-myo-inositol 5-phosphate; 1D-myo-Inositol 1,5-bis(diphosphate) 2,3,4,6-tetrakisphosphate

Related pathways:
Calcium signaling pathway; Endocytosis; Focal adhesion
